One subsystem of EMBL GEMs Brevibacterium linens SMQ 1335, a genome-scale metabolic model of Brevibacterium linens SMQ 1335: 4 reactions and 6 genes.
The model file names no subsystems; reactions are grouped by the subsystem or pathway that their identifiers have in BiGG, VMH, KEGG or MetaCyc, so a group may be only a fragment of its pathway.

1. Glutaminase, EC 6.3.5.5
   L-Glutamine + H2O => L-Glutamate + Ammonium  (cytosol)
   Genes: WP_009882698.1

2. Glutamate dehydrogenase  NAD, EC 1.4.1.4
   L-Glutamate + H2O + Nicotinamide adenine dinucleotide => 2-Oxoglutarate + H+ + Nicotinamide adenine dinucleotide - reduced + Ammonium  (cytosol)
   Genes: WP_069599912.1 or WP_069600431.1

3. Glutamate dehydrogenase (NADP), EC 1.4.1.4
   L-Glutamate + H2O + Nicotinamide adenine dinucleotide phosphate <=> 2-Oxoglutarate + H+ + Nicotinamide adenine dinucleotide phosphate - reduced + Ammonium  (cytosol)
   Genes: WP_069599794.1

4. Glutamate synthase (NADPH), EC 1.4.1.13
   2-Oxoglutarate + L-Glutamine + H+ + Nicotinamide adenine dinucleotide phosphate - reduced => 2 L-Glutamate + Nicotinamide adenine dinucleotide phosphate  (cytosol)
   Genes: WP_009881395.1 and WP_009881396.1

Subsystem: Glutamate metabolism